UDP-alpha-D-glucuronate biosynthesis in Sphaerotilus natans subsp. natans DSM 6575

Class: Nucleotide-sugar biosynthesis. Proteins placed by automatic annotation (unreviewed entries).

Sub-pathway: UDP-alpha-D-glucuronate from UDP-alpha-D-glucose
Step 1 of 1: UDP-glucose 6-dehydrogenase (EC 1.1.1.22). Genes: X805_08160 (A0A059KQK3)
  UDP-alpha-D-glucose + 2 NAD(+) + H2O = UDP-alpha-D-glucuronate + 2 NADH + 3 H(+) [RHEA:23596]
